TCA cycle, glyoxylate bypass in Halopseudomonas nanhaiensis SCS 2-3

Genome GCF_020025155.1 (Gammaproteobacteria); 2 of 2 orthologous groups present.

- AceA, Isocitrate lyase (COG2224; EC 4.1.3.1): KEM63_RS08010 (WP_223655721.1, 532 aa)
- AceB, Malate synthase (COG2225; EC 2.3.3.9): KEM63_RS02270 (WP_223654600.1, 725 aa)
